N-acetylmuramate degradation in Flavobacterium suncheonense GH29-5 = DSM 17707

Class: Amino-sugar metabolism. Proteins placed by automatic annotation (unreviewed entries).

Member: N-acetylmuramic acid 6-phosphate etherase (EC 4.2.1.126). Genes: murQ (Q764_00500, A0A0A2MD96)
  N-acetyl-D-muramate 6-phosphate + H2O = N-acetyl-D-glucosamine 6-phosphate + (R)-lactate [RHEA:26410]
